GMP biosynthesis in Taphrina deformans PYCC 5710

Class: Purine metabolism. Proteins placed by automatic annotation (unreviewed entries).

Sub-pathway: GMP from XMP (L-Gln route)
Step 1 of 1: GMP synthase (glutamine-hydrolyzing) (EC 6.3.5.2). Genes: TAPDE_004193 (R4XDY5)
  XMP + L-glutamine + ATP + H2O = GMP + L-glutamate + AMP + diphosphate + 2 H(+) [RHEA:11680]
